A KEGG organism pathway
Organism: Thermococcus radiotolerans (Prokaryotes > Archaea > Methanobacteriota > Thermococcus)
The steps and any description are KEGG's general ones. This genome's genes are matched to them by orthology.

Reactions
- UDP-glucose <=> UDP-glucuronate. UDP-glucose + H2O + 2 NAD+ <=> UDP-glucuronate + 2 NADH + 2 H+ (R00286, EC 1.1.1.22). Catalysed by UDPglucose 6-dehydrogenase: A3L10_08865.
- D-Glucose 1-phosphate => UDP-glucose. UTP + D-Glucose 1-phosphate <=> Diphosphate + UDP-glucose (R00289, EC 2.7.7.9). Catalysed by UTP--glucose-1-phosphate uridylyltransferase: A3L10_08860.
- D-Ribulose 1-phosphate <=> Glycerone phosphate + Glycolaldehyde (R12696, EC 4.1.2.17). Catalysed by L-fuculose-phosphate aldolase: A3L10_07995.

Name of this pathway: Pentose and glucuronate interconversions - Thermococcus radiotolerans
KEGG pathway trl00040
Class: Metabolism > Carbohydrate metabolism
